MapMan bin: Amino acid metabolism > biosynthesis > pyruvate family > pyruvate-derived amino acids > leucine > isopropylmalate isomerase heterodimer > small subunit
Species: Fragaria vesca
Database: MapMan bin assignment (PLAZA 5.0)
Identifier: 4.1.3.2.5.2.2
Parent bin: Amino acid metabolism > biosynthesis > pyruvate family > pyruvate-derived amino acids > leucine > isopropylmalate isomerase heterodimer

Genes assigned to this bin (1):
- FvH4_5g19250
